Organism: Gossypium raimondii
Source: PlantRegMap
Method: promoter scan with the factor's binding motif, no further support

Genes with the motif in their promoter (974):
Gorai.001G008400, Gorai.001G010900, Gorai.001G019100, Gorai.001G020000, Gorai.001G027600, Gorai.001G027700, Gorai.001G033900, Gorai.001G036300, Gorai.001G051400, Gorai.001G053300, Gorai.001G056200, Gorai.001G056500, Gorai.001G061100, Gorai.001G061700, Gorai.001G062000, Gorai.001G074300, Gorai.001G074900, Gorai.001G076300, Gorai.001G080400, Gorai.001G080500, Gorai.001G082500, Gorai.001G084600, Gorai.001G089300, Gorai.001G089500, Gorai.001G090200,
Gorai.001G093800, Gorai.001G095600, Gorai.001G101100, Gorai.001G108600, Gorai.001G112500, Gorai.001G116600, Gorai.001G119300, Gorai.001G130300, Gorai.001G152000, Gorai.001G157400, Gorai.001G158500, Gorai.001G161100, Gorai.001G162400, Gorai.001G162500, Gorai.001G168000, Gorai.001G168900, Gorai.001G180900, Gorai.001G181400, Gorai.001G184600, Gorai.001G188100, Gorai.001G188800, Gorai.001G188900, Gorai.001G189100, Gorai.001G189200, Gorai.001G200600,
Gorai.001G201800, Gorai.001G212900, Gorai.001G216900, Gorai.001G218300, Gorai.001G228300, Gorai.001G229400, Gorai.001G231200, Gorai.001G234400, Gorai.001G238600, Gorai.001G240900, Gorai.001G242800, Gorai.001G244400, Gorai.001G249600, Gorai.001G262500, Gorai.001G274000, Gorai.002G011800, Gorai.002G013900, Gorai.002G014000, Gorai.002G014300, Gorai.002G014700, Gorai.002G017600, Gorai.002G031300, Gorai.002G032500, Gorai.002G033200, Gorai.002G034600,
Gorai.002G034900, Gorai.002G052400, Gorai.002G059900, Gorai.002G062100, Gorai.002G062400, Gorai.002G064900, Gorai.002G068400, Gorai.002G073700, Gorai.002G075700, Gorai.002G082300, Gorai.002G083700, Gorai.002G088100, Gorai.002G088300, Gorai.002G089600, Gorai.002G091000, Gorai.002G092300, Gorai.002G100800, Gorai.002G111700, Gorai.002G112000, Gorai.002G116700, Gorai.002G119100, Gorai.002G123500, Gorai.002G126200, Gorai.002G129700, Gorai.002G137000,
Gorai.002G140100, Gorai.002G147800, Gorai.002G148100, Gorai.002G148400, Gorai.002G155100, Gorai.002G156300, Gorai.002G160400, Gorai.002G160500, Gorai.002G166300, Gorai.002G168500, Gorai.002G174500, Gorai.002G175700, Gorai.002G186200, Gorai.002G187900, Gorai.002G194600, Gorai.002G195800, Gorai.002G201900, Gorai.002G203200, Gorai.002G203300, Gorai.002G207300, Gorai.002G209300, Gorai.002G213600, Gorai.002G220300, Gorai.002G226000, Gorai.002G248300,
Gorai.002G251700, Gorai.002G258000, Gorai.002G262800, Gorai.003G007300, Gorai.003G008400, Gorai.003G008500, Gorai.003G016200, Gorai.003G022900, Gorai.003G027800, Gorai.003G028700, Gorai.003G029100, Gorai.003G033000, Gorai.003G034000, Gorai.003G035800, Gorai.003G036700, Gorai.003G038100, Gorai.003G038300, Gorai.003G041400, Gorai.003G044700, Gorai.003G046300, Gorai.003G047600, Gorai.003G057200, Gorai.003G060900, Gorai.003G065700, Gorai.003G071800,
Gorai.003G075200, Gorai.003G078800, Gorai.003G083700, Gorai.003G084400, Gorai.003G098000, Gorai.003G098100, Gorai.003G100200, Gorai.003G100900, Gorai.003G108100, Gorai.003G109200, Gorai.003G109400, Gorai.003G109600, Gorai.003G113300, Gorai.003G116000, Gorai.003G120300, Gorai.003G120400, Gorai.003G135000, Gorai.003G135100, Gorai.003G155600, Gorai.003G162100, Gorai.003G162400, Gorai.003G162600, Gorai.003G166700, Gorai.003G170600, Gorai.003G184200,
Gorai.003G186600, Gorai.003G187400, Gorai.004G009100, Gorai.004G010300, Gorai.004G018200, Gorai.004G020600, Gorai.004G032600, Gorai.004G037100, Gorai.004G044000, Gorai.004G046200, Gorai.004G048200, Gorai.004G058500, Gorai.004G062800, Gorai.004G065600, Gorai.004G067700, Gorai.004G071700, Gorai.004G089600, Gorai.004G090500, Gorai.004G092800, Gorai.004G101000, Gorai.004G102700, Gorai.004G106800, Gorai.004G114100, Gorai.004G115200, Gorai.004G117400,
Gorai.004G117800, Gorai.004G118600, Gorai.004G122300, Gorai.004G126200, Gorai.004G128700, Gorai.004G131800, Gorai.004G132700, Gorai.004G143600, Gorai.004G156500, Gorai.004G161700, Gorai.004G163400, Gorai.004G164900, Gorai.004G166100, Gorai.004G167400, Gorai.004G175500, Gorai.004G177600, Gorai.004G189200, Gorai.004G190900, Gorai.004G191400, Gorai.004G193500, Gorai.004G194200, Gorai.004G197000, Gorai.004G197800, Gorai.004G203900, Gorai.004G207600,
Gorai.004G210700, Gorai.004G216500, Gorai.004G216800, Gorai.004G219000, Gorai.004G220800, Gorai.004G222600, Gorai.004G229100, Gorai.004G233500, Gorai.004G241400, Gorai.004G246300, Gorai.004G250100, Gorai.004G273300, Gorai.004G279200, Gorai.004G280300, Gorai.004G280600, Gorai.004G282800, Gorai.004G282900, Gorai.004G285200, Gorai.004G286800, Gorai.004G293100, Gorai.005G005400, Gorai.005G009100, Gorai.005G016400, Gorai.005G033900, Gorai.005G035100,
Gorai.005G036200, Gorai.005G039200, Gorai.005G040400, Gorai.005G046800, Gorai.005G046900, Gorai.005G048200, Gorai.005G049300, Gorai.005G052400, Gorai.005G059600, Gorai.005G061300, Gorai.005G068800, Gorai.005G084600, Gorai.005G088800, Gorai.005G089400, Gorai.005G091700, Gorai.005G091800, Gorai.005G092100, Gorai.005G099800, Gorai.005G101600, Gorai.005G102500, Gorai.005G113000, Gorai.005G115800, Gorai.005G119300, Gorai.005G121700, Gorai.005G126700,
Gorai.005G130200, Gorai.005G136800, Gorai.005G142300, Gorai.005G152400, Gorai.005G159200, Gorai.005G161000, Gorai.005G165100, Gorai.005G166500, Gorai.005G168500, Gorai.005G170600, Gorai.005G176600, Gorai.005G183200, Gorai.005G183300, Gorai.005G191800, Gorai.005G195100, Gorai.005G206100, Gorai.005G207500, Gorai.005G208300, Gorai.005G209100, Gorai.005G215800, Gorai.005G227800, Gorai.005G229100, Gorai.005G229500, Gorai.005G234200, Gorai.005G238000,
Gorai.005G244800, Gorai.005G245600, Gorai.005G247000, Gorai.005G259500, Gorai.005G267200, Gorai.006G000200, Gorai.006G008800, Gorai.006G009700, Gorai.006G010000, Gorai.006G010400, Gorai.006G012100, Gorai.006G017600, Gorai.006G039600, Gorai.006G042800, Gorai.006G043600, Gorai.006G053000, Gorai.006G060400, Gorai.006G063600, Gorai.006G068100, Gorai.006G075500, Gorai.006G076400, Gorai.006G080700, Gorai.006G092400, Gorai.006G094900, Gorai.006G099100,
Gorai.006G104400, Gorai.006G104500, Gorai.006G105700, Gorai.006G105800, Gorai.006G110700, Gorai.006G115300, Gorai.006G116800, Gorai.006G119100, Gorai.006G129000, Gorai.006G134500, Gorai.006G137000, Gorai.006G147900, Gorai.006G148800, Gorai.006G154400, Gorai.006G158300, Gorai.006G158400, Gorai.006G158900, Gorai.006G159700, Gorai.006G174700, Gorai.006G175200, Gorai.006G176200, Gorai.006G177800, Gorai.006G177900, Gorai.006G181700, Gorai.006G182900,
Gorai.006G190300, Gorai.006G191700, Gorai.006G194500, Gorai.006G196200, Gorai.006G207400, Gorai.006G208300, Gorai.006G209100, Gorai.006G209700, Gorai.006G209900, Gorai.006G210300, Gorai.006G211600, Gorai.006G215400, Gorai.006G216700, Gorai.006G219800, Gorai.006G226300, Gorai.006G228100, Gorai.006G236100, Gorai.006G237700, Gorai.006G242300, Gorai.006G242600, Gorai.006G249800, Gorai.006G250100, Gorai.006G254100, Gorai.006G258200, Gorai.006G261600,
Gorai.006G264100, Gorai.006G273500, Gorai.007G002700, Gorai.007G003100, Gorai.007G003200, Gorai.007G005400, Gorai.007G005900, Gorai.007G006700, Gorai.007G011800, Gorai.007G014200, Gorai.007G017600, Gorai.007G018400, Gorai.007G022700, Gorai.007G029600, Gorai.007G031700, Gorai.007G033200, Gorai.007G033900, Gorai.007G038600, Gorai.007G039800, Gorai.007G042200, Gorai.007G043700, Gorai.007G044600, Gorai.007G049000, Gorai.007G051600, Gorai.007G051900,
Gorai.007G056900, Gorai.007G074200, Gorai.007G075200, Gorai.007G076700, Gorai.007G082800, Gorai.007G086100, Gorai.007G088300, Gorai.007G088400, Gorai.007G091600, Gorai.007G093900, Gorai.007G099500, Gorai.007G100500, Gorai.007G101700, Gorai.007G102900, Gorai.007G103200, Gorai.007G104800, Gorai.007G109000, Gorai.007G109800, Gorai.007G111900, Gorai.007G113000, Gorai.007G113900, Gorai.007G114100, Gorai.007G117000, Gorai.007G117700, Gorai.007G120900,
Gorai.007G124500, Gorai.007G126300, Gorai.007G137500, Gorai.007G140000, Gorai.007G142200, Gorai.007G145800, Gorai.007G149100, Gorai.007G150100, Gorai.007G151700, Gorai.007G152500, Gorai.007G154800, Gorai.007G156200, Gorai.007G156700, Gorai.007G158200, Gorai.007G165600, Gorai.007G167400, Gorai.007G173300, Gorai.007G181300, Gorai.007G182200, Gorai.007G189800, Gorai.007G193600, Gorai.007G196200, Gorai.007G201900, Gorai.007G208800, Gorai.007G210700,
Gorai.007G211800, Gorai.007G212500, Gorai.007G213500, Gorai.007G214800, Gorai.007G215700, Gorai.007G216300, Gorai.007G217700, Gorai.007G220700, Gorai.007G228600, Gorai.007G239400, Gorai.007G240600, Gorai.007G241600, Gorai.007G257000, Gorai.007G258700, Gorai.007G259700, Gorai.007G267900, Gorai.007G284700, Gorai.007G286000, Gorai.007G299700, Gorai.007G302300, Gorai.007G303200, Gorai.007G314200, Gorai.007G314400, Gorai.007G331700, Gorai.007G335200,
Gorai.007G336800, Gorai.007G352400, Gorai.007G354000, Gorai.007G362300, Gorai.007G366300, Gorai.007G366500, Gorai.007G371500, Gorai.007G374800, Gorai.007G375200, Gorai.007G378300, Gorai.008G001300, Gorai.008G004400, Gorai.008G005400, Gorai.008G006600, Gorai.008G011000, Gorai.008G011500, Gorai.008G013000, Gorai.008G014600, Gorai.008G018600, Gorai.008G019200, Gorai.008G021400, Gorai.008G021900, Gorai.008G022000, Gorai.008G026800, Gorai.008G027000,
Gorai.008G029100, Gorai.008G032900, Gorai.008G034100, Gorai.008G042000, Gorai.008G042700, Gorai.008G047700, Gorai.008G051900, Gorai.008G055200, Gorai.008G060100, Gorai.008G065400, Gorai.008G070200, Gorai.008G074300, Gorai.008G076100, Gorai.008G080900, Gorai.008G083100, Gorai.008G084500, Gorai.008G085200, Gorai.008G090400, Gorai.008G090900, Gorai.008G103400, Gorai.008G107200, Gorai.008G107300, Gorai.008G107900, Gorai.008G109300, Gorai.008G115300,
Gorai.008G117100, Gorai.008G131800, Gorai.008G139100, Gorai.008G143100, Gorai.008G144400, Gorai.008G149500, Gorai.008G150200, Gorai.008G153600, Gorai.008G154100, Gorai.008G160000, Gorai.008G161200, Gorai.008G162100, Gorai.008G167100, Gorai.008G176300, Gorai.008G176700, Gorai.008G178700, Gorai.008G180600, Gorai.008G185500, Gorai.008G197400, Gorai.008G200200, Gorai.008G208800, Gorai.008G210100, Gorai.008G210300, Gorai.008G210600, Gorai.008G211800,
Gorai.008G218900, Gorai.008G221900, Gorai.008G222400, Gorai.008G224700, Gorai.008G224800, Gorai.008G226700, Gorai.008G230000, Gorai.008G232500, Gorai.008G233900, Gorai.008G236800, Gorai.008G237300, Gorai.008G241300, Gorai.008G242000, Gorai.008G242200, Gorai.008G244400, Gorai.008G245200, Gorai.008G247300, Gorai.008G247900, Gorai.008G256000, Gorai.008G256300, Gorai.008G256800, Gorai.008G258000, Gorai.008G262000, Gorai.008G263400, Gorai.008G267600,
Gorai.008G280400, Gorai.008G280700, Gorai.008G282600, Gorai.008G283000, Gorai.008G284600, Gorai.008G286200, Gorai.008G294400, Gorai.008G294900, Gorai.009G003700, Gorai.009G006600, Gorai.009G012400, Gorai.009G017600, Gorai.009G021800, Gorai.009G032300, Gorai.009G032900, Gorai.009G034800, Gorai.009G037400, Gorai.009G037800, Gorai.009G040300, Gorai.009G051400, Gorai.009G053400, Gorai.009G054800, Gorai.009G062300, Gorai.009G063000, Gorai.009G064500,
Gorai.009G067500, Gorai.009G069500, Gorai.009G075500, Gorai.009G083200, Gorai.009G083500, Gorai.009G083900, Gorai.009G085300, Gorai.009G086300, Gorai.009G088500, Gorai.009G088800, Gorai.009G089300, Gorai.009G089900, Gorai.009G090600, Gorai.009G092000, Gorai.009G092300, Gorai.009G096200, Gorai.009G096500, Gorai.009G097700, Gorai.009G100700, Gorai.009G100800, Gorai.009G101400, Gorai.009G108600, Gorai.009G121500, Gorai.009G121800, Gorai.009G123400,
Gorai.009G132500, Gorai.009G132600, Gorai.009G134900, Gorai.009G138800, Gorai.009G141500, Gorai.009G141600, Gorai.009G143300, Gorai.009G150800, Gorai.009G154600, Gorai.009G169500, Gorai.009G169700, Gorai.009G174500, Gorai.009G178700, Gorai.009G180300, Gorai.009G181100, Gorai.009G183600, Gorai.009G184800, Gorai.009G185000, Gorai.009G186300, Gorai.009G189500, Gorai.009G192300, Gorai.009G193800, Gorai.009G197300, Gorai.009G198000, Gorai.009G198300,
Gorai.009G201800, Gorai.009G209500, Gorai.009G212300, Gorai.009G218400, Gorai.009G219600, Gorai.009G224000, Gorai.009G224100, Gorai.009G234800, Gorai.009G239200, Gorai.009G242600, Gorai.009G244300, Gorai.009G246000, Gorai.009G246300, Gorai.009G248900, Gorai.009G251000, Gorai.009G251500, Gorai.009G268600, Gorai.009G272900, Gorai.009G274700, Gorai.009G275400, Gorai.009G277500, Gorai.009G281300, Gorai.009G282300, Gorai.009G293700, Gorai.009G293800,
Gorai.009G299100, Gorai.009G305900, Gorai.009G324100, Gorai.009G332800, Gorai.009G338600, Gorai.009G339300, Gorai.009G340600, Gorai.009G341900, Gorai.009G348200, Gorai.009G354100, Gorai.009G384500, Gorai.009G396400, Gorai.009G404800, Gorai.009G405300, Gorai.009G405400, Gorai.009G406800, Gorai.009G410700, Gorai.009G410900, Gorai.009G411100, Gorai.009G412800, Gorai.009G417300, Gorai.009G422700, Gorai.009G423500, Gorai.009G427300, Gorai.009G433200,
Gorai.009G442600, Gorai.009G447500, Gorai.009G450900, Gorai.009G455700, Gorai.010G001400, Gorai.010G002900, Gorai.010G005000, Gorai.010G007500, Gorai.010G008900, Gorai.010G009500, Gorai.010G012000, Gorai.010G018900, Gorai.010G025700, Gorai.010G032700, Gorai.010G040300, Gorai.010G045700, Gorai.010G048700, Gorai.010G051100, Gorai.010G051900, Gorai.010G056300, Gorai.010G057900, Gorai.010G058000, Gorai.010G058200, Gorai.010G063200, Gorai.010G063800,
Gorai.010G076500, Gorai.010G077100, Gorai.010G077600, Gorai.010G077900, Gorai.010G082100, Gorai.010G086500, Gorai.010G086700, Gorai.010G087000, Gorai.010G087900, Gorai.010G088000, Gorai.010G088900, Gorai.010G090300, Gorai.010G091100, Gorai.010G091700, Gorai.010G092500, Gorai.010G101900, Gorai.010G110600, Gorai.010G112400, Gorai.010G134400, Gorai.010G141500, Gorai.010G147500, Gorai.010G152100, Gorai.010G152200, Gorai.010G155400, Gorai.010G157000,
Gorai.010G157100, Gorai.010G164300, Gorai.010G170800, Gorai.010G175200, Gorai.010G178300, Gorai.010G179700, Gorai.010G187200, Gorai.010G195300, Gorai.010G198100, Gorai.010G199800, Gorai.010G200800, Gorai.010G201600, Gorai.010G202400, Gorai.010G202600, Gorai.010G203600, Gorai.010G207600, Gorai.010G212100, Gorai.010G218400, Gorai.010G227300, Gorai.010G228400, Gorai.010G237500, Gorai.010G239300, Gorai.010G248600, Gorai.010G250700, Gorai.010G253200,
Gorai.010G256700, Gorai.011G001000, Gorai.011G005500, Gorai.011G014100, Gorai.011G015100, Gorai.011G027500, Gorai.011G028000, Gorai.011G029600, Gorai.011G031800, Gorai.011G036200, Gorai.011G049400, Gorai.011G063500, Gorai.011G075200, Gorai.011G077500, Gorai.011G080500, Gorai.011G081900, Gorai.011G087700, Gorai.011G095600, Gorai.011G096000, Gorai.011G097600, Gorai.011G106000, Gorai.011G107800, Gorai.011G108300, Gorai.011G114200, Gorai.011G115000,
Gorai.011G120300, Gorai.011G133800, Gorai.011G137400, Gorai.011G138100, Gorai.011G143900, Gorai.011G147600, Gorai.011G155500, Gorai.011G157500, Gorai.011G161200, Gorai.011G164700, Gorai.011G167500, Gorai.011G168000, Gorai.011G176700, Gorai.011G180000, Gorai.011G188100, Gorai.011G188600, Gorai.011G200200, Gorai.011G201000, Gorai.011G217100, Gorai.011G220700, Gorai.011G221800, Gorai.011G224200, Gorai.011G226100, Gorai.011G235500, Gorai.011G235900,
Gorai.011G243100, Gorai.011G246000, Gorai.011G256100, Gorai.011G259500, Gorai.011G264700, Gorai.011G266100, Gorai.011G268700, Gorai.011G274300, Gorai.011G289200, Gorai.011G290900, Gorai.012G001000, Gorai.012G005500, Gorai.012G013600, Gorai.012G014700, Gorai.012G017800, Gorai.012G018900, Gorai.012G019200, Gorai.012G020400, Gorai.012G023400, Gorai.012G037600, Gorai.012G049700, Gorai.012G050200, Gorai.012G050900, Gorai.012G055100, Gorai.012G059700,
Gorai.012G061500, Gorai.012G063800, Gorai.012G065400, Gorai.012G067200, Gorai.012G073500, Gorai.012G079000, Gorai.012G083500, Gorai.012G083700, Gorai.012G090800, Gorai.012G092600, Gorai.012G096200, Gorai.012G096600, Gorai.012G098700, Gorai.012G103600, Gorai.012G104900, Gorai.012G106600, Gorai.012G107500, Gorai.012G108300, Gorai.012G111300, Gorai.012G111400, Gorai.012G112000, Gorai.012G113300, Gorai.012G116800, Gorai.012G117900, Gorai.012G121500,
Gorai.012G123200, Gorai.012G123500, Gorai.012G124700, Gorai.012G132700, Gorai.012G136500, Gorai.012G141200, Gorai.012G141800, Gorai.012G142700, Gorai.012G142800, Gorai.012G142900, Gorai.012G154600, Gorai.012G161300, Gorai.012G163000, Gorai.012G164000, Gorai.012G166700, Gorai.012G174200, Gorai.012G174500, Gorai.012G175600, Gorai.012G180900, Gorai.012G184200, Gorai.013G001800, Gorai.013G005900, Gorai.013G007200, Gorai.013G023900, Gorai.013G025400,
Gorai.013G030700, Gorai.013G037600, Gorai.013G040100, Gorai.013G040500, Gorai.013G043700, Gorai.013G049500, Gorai.013G071300, Gorai.013G071500, Gorai.013G072800, Gorai.013G079000, Gorai.013G085200, Gorai.013G089500, Gorai.013G101000, Gorai.013G107600, Gorai.013G117900, Gorai.013G119100, Gorai.013G120100, Gorai.013G121100, Gorai.013G125800, Gorai.013G127400, Gorai.013G132700, Gorai.013G140200, Gorai.013G147200, Gorai.013G148100, Gorai.013G149200,
Gorai.013G157000, Gorai.013G160100, Gorai.013G167100, Gorai.013G168200, Gorai.013G171400, Gorai.013G172500, Gorai.013G186700, Gorai.013G187000, Gorai.013G192100, Gorai.013G192200, Gorai.013G196300, Gorai.013G200300, Gorai.013G200700, Gorai.013G205400, Gorai.013G205800, Gorai.013G206400, Gorai.013G213100, Gorai.013G213200, Gorai.013G218100, Gorai.013G220600, Gorai.013G222900, Gorai.013G223800, Gorai.013G223900, Gorai.013G224100, Gorai.013G225800,
Gorai.013G228600, Gorai.013G229000, Gorai.013G229900, Gorai.013G230400, Gorai.013G234200, Gorai.013G235000, Gorai.013G236300, Gorai.013G238100, Gorai.013G238600, Gorai.013G242300, Gorai.013G250200, Gorai.013G251300, Gorai.013G252300, Gorai.013G259500, Gorai.013G260300, Gorai.013G260900, Gorai.013G263100, Gorai.013G266600, Gorai.013G267000, Gorai.013G269000, Gorai.N005700, Gorai.N009500, Gorai.N018600, Gorai.N023500

Regulon: Gorai.009G055200 targets
